Pyridoxal 5'-phosphate salvage in Parendozoicomonas haliclonae

Class: Cofactor metabolism. Proteins placed by automatic annotation (unreviewed entries).

Sub-pathway: pyridoxal 5'-phosphate from pyridoxine 5'-phosphate
Step 1 of 1: pyridoxal 5'-phosphate synthase (EC 1.4.3.5). Genes: pdxH (EHSB41UT_01922, A0A1X7AL69)
  pyridoxine 5'-phosphate + O2 = pyridoxal 5'-phosphate + H2O2 [RHEA:15149]
  pyridoxamine 5'-phosphate + O2 + H2O = pyridoxal 5'-phosphate + H2O2 + NH4(+) [RHEA:15817]
